MapMan bin: RNA biosynthesis > RNA polymerase II-dependent transcription > transcription co-activation > MEDIATOR complex
Species: Durio zibethinus
Database: MapMan bin assignment (PLAZA 5.0)
Identifier: 15.3.4.4
Parent bin: RNA biosynthesis > RNA polymerase II-dependent transcription > transcription co-activation
Child terms with annotated genes: RNA biosynthesis > RNA polymerase II-dependent transcription > transcription co-activation > MEDIATOR complex > head module (14); RNA biosynthesis > RNA polymerase II-dependent transcription > transcription co-activation > MEDIATOR complex > middle module (7); RNA biosynthesis > RNA polymerase II-dependent transcription > transcription co-activation > MEDIATOR complex > tail module (12); RNA biosynthesis > RNA polymerase II-dependent transcription > transcription co-activation > MEDIATOR complex > regulatory kinase module (7); RNA biosynthesis > RNA polymerase II-dependent transcription > transcription co-activation > MEDIATOR complex > other components (4)

RNA biosynthesis > RNA polymerase II-dependent transcription > transcription co-activation > MEDIATOR complex > head module (14):
- Duzib116G0688
- Duzib132G1198
- Duzib133G1072
- Duzib138G1099
- Duzib147G0908
- Duzib160G0112
- Duzib168G1760
- Duzib187G1323
- Duzib187G1826
- Duzib192G0061
- Duzib192G0276
- Duzib205G0229
- Duzib211G0575
- Duzib235G0930

RNA biosynthesis > RNA polymerase II-dependent transcription > transcription co-activation > MEDIATOR complex > middle module (7):
Duzib068G1021, Duzib093G0127, Duzib106G1297, Duzib192G0451, Duzib205G1187, Duzib235G0809, Duzib235G1492

RNA biosynthesis > RNA polymerase II-dependent transcription > transcription co-activation > MEDIATOR complex > tail module (12):
Duzib093G2092, Duzib128G1785, Duzib132G0024, Duzib133G0974, Duzib138G1867, Duzib160G0548, Duzib177G1152, Duzib192G0623, Duzib211G0420, Duzib212G0930, Duzib235G0104, Duzib251G0182

RNA biosynthesis > RNA polymerase II-dependent transcription > transcription co-activation > MEDIATOR complex > regulatory kinase module (7):
Duzib133G1079, Duzib138G0860, Duzib133G1367, Duzib084G0398, Duzib128G0342, Duzib205G1637, Duzib268G1202

RNA biosynthesis > RNA polymerase II-dependent transcription > transcription co-activation > MEDIATOR complex > other components (4):
Duzib106G0075, Duzib128G0587, Duzib205G1660, Duzib251G0734
